Organism: Enterococcus hirae ATCC 9790. Proteins placed by automatic annotation (unreviewed entries).

Member: UTP--glucose-1-phosphate uridylyltransferase (EC 2.7.7.9). Genes: EHR_08705 (I6SYX5), EHR_07475 (I6T6Q8)
  alpha-D-glucose 1-phosphate + UTP + H(+) = UDP-alpha-D-glucose + diphosphate [RHEA:19889]

Pathway: nucleotide-sugar metabolism (carbohydrate metabolism) in Enterococcus hirae ATCC 9790.
